Pathway: Valine, leucine and isoleucine biosynthesis - Guyparkeria halophila
KEGG pathway ghl00290
Organism: Guyparkeria halophila (Prokaryotes > Bacteria > other Gammaproteobacteria > Guyparkeria)
Projected from a reference pathway through KEGG orthologs, so not all of it need apply to this organism.
Class: Metabolism > Amino acid metabolism

## Valine/isoleucine biosynthesis, pyruvate => valine / 2-oxobutanoate => isoleucine (module M00019, complete in this genome)
1. Pyruvate => (S)-2-Acetolactate. (S)-2-Acetolactate + CO2 <=> 2 Pyruvate (R00226, EC 2.2.1.6). Catalysed by acetolactate synthase I/II/III large subunit: GM160_00285, GM160_02385; acetolactate synthase I/III small subunit: ilvN (GM160_02390).
2. (S)-2-Acetolactate <=> 3-Hydroxy-3-methyl-2-oxobutanoic acid (R05071, EC 1.1.1.86). Catalysed by ketol-acid reductoisomerase: ilvC (GM160_02395).
3. 3-Hydroxy-3-methyl-2-oxobutanoic acid <=> (R)-2,3-Dihydroxy-3-methylbutanoate. (R)-2,3-Dihydroxy-3-methylbutanoate + NADP+ <=> 3-Hydroxy-3-methyl-2-oxobutanoic acid + NADPH + H+ (R04440, EC 1.1.1.86). Catalysed by ketol-acid reductoisomerase: ilvC.
- Alternative to steps 2-3: (S)-2-Acetolactate => (R)-2,3-Dihydroxy-3-methylbutanoate. (R)-2,3-Dihydroxy-3-methylbutanoate + NADP+ <=> (S)-2-Acetolactate + NADPH + H+ (R04439, EC 1.1.1.86). Catalysed by ketol-acid reductoisomerase: ilvC.
4. (R)-2,3-Dihydroxy-3-methylbutanoate => 3-Methyl-2-oxobutanoic acid. (R)-2,3-Dihydroxy-3-methylbutanoate <=> 3-Methyl-2-oxobutanoic acid + H2O (R04441, EC 4.2.1.9). Catalysed by dihydroxy-acid dehydratase: ilvD (GM160_02910), ilvD (GM160_05430).
5. 3-Methyl-2-oxobutanoic acid => L-Valine. L-Valine + 2-Oxoglutarate <=> 3-Methyl-2-oxobutanoic acid + L-Glutamate (R01214, EC 2.6.1.42). Catalysed by branched-chain amino acid aminotransferase: GM160_10725.
6. New starting compound: 2-Oxobutanoate => (S)-2-Aceto-2-hydroxybutanoate. Pyruvate + 2-Oxobutanoate <=> (S)-2-Aceto-2-hydroxybutanoate + CO2 (R08648, EC 2.2.1.6). Catalysed by acetolactate synthase I/II/III large subunit: GM160_00285, GM160_02385; acetolactate synthase I/III small subunit: ilvN.
7. (S)-2-Aceto-2-hydroxybutanoate <=> (R)-3-Hydroxy-3-methyl-2-oxopentanoate (R05069, EC 1.1.1.86). Catalysed by ketol-acid reductoisomerase: ilvC.
8. (R)-3-Hydroxy-3-methyl-2-oxopentanoate <=> (R)-2,3-Dihydroxy-3-methylpentanoate. (R)-2,3-Dihydroxy-3-methylpentanoate + NADP+ <=> (R)-3-Hydroxy-3-methyl-2-oxopentanoate + NADPH + H+ (R05068, EC 1.1.1.86). Catalysed by ketol-acid reductoisomerase: ilvC.
9. (R)-2,3-Dihydroxy-3-methylpentanoate => (S)-3-Methyl-2-oxopentanoic acid. (R)-2,3-Dihydroxy-3-methylpentanoate <=> (S)-3-Methyl-2-oxopentanoic acid + H2O (R05070, EC 4.2.1.9). Catalysed by dihydroxy-acid dehydratase: ilvD.
10. (S)-3-Methyl-2-oxopentanoic acid => L-Isoleucine. L-Isoleucine + 2-Oxoglutarate <=> (S)-3-Methyl-2-oxopentanoic acid + L-Glutamate (R02199, EC 2.6.1.42). Catalysed by branched-chain amino acid aminotransferase: GM160_10725.

## Leucine biosynthesis, 2-oxoisovalerate => 2-oxoisocaproate (module M00432, complete in this genome)
1. 3-Methyl-2-oxobutanoic acid + Acetyl-CoA => alpha-Isopropylmalate. alpha-Isopropylmalate + CoA <=> Acetyl-CoA + 3-Methyl-2-oxobutanoic acid + H2O (R01213, EC 2.3.3.13). Catalysed by 2-isopropylmalate synthase: GM160_02405.
2. alpha-Isopropylmalate <=> (2R,3S)-3-Isopropylmalate. alpha-Isopropylmalate <=> 2-Isopropylmaleate + H2O (R03968, EC 4.2.1.33). Catalysed by 3-isopropylmalate/(R)-2-methylmalate dehydratase large subunit: leuC (GM160_06145); 3-isopropylmalate/(R)-2-methylmalate dehydratase small subunit: leuD (GM160_06140). Then: (2R,3S)-3-Isopropylmalate <=> 2-Isopropylmaleate + H2O (R04001, EC 4.2.1.33). Catalysed by 3-isopropylmalate/(R)-2-methylmalate dehydratase large subunit: leuC; 3-isopropylmalate/(R)-2-methylmalate dehydratase small subunit: leuD.
3. (2R,3S)-3-Isopropylmalate => 4-Methyl-2-oxopentanoate. (2R,3S)-3-Isopropylmalate + NAD+ <=> (2S)-2-Isopropyl-3-oxosuccinate + NADH + H+ (R04426, EC 1.1.1.85). Catalysed by 3-isopropylmalate dehydrogenase: leuB (GM160_06135). Then: 4-Methyl-2-oxopentanoate + CO2 <=> (2S)-2-Isopropyl-3-oxosuccinate (R01652). Non-enzymatic.

## Isoleucine biosynthesis, pyruvate => 2-oxobutanoate (module M00535, partly present)
1. Pyruvate => (R)-2-Methylmalate. Reaction R07399. No gene is listed for this step.
2. (R)-2-Methylmalate => 2-Methylmaleate. (R)-2-Methylmalate <=> 2-Methylmaleate + H2O (R03896, EC 4.2.1.35). Catalysed by 3-isopropylmalate/(R)-2-methylmalate dehydratase large subunit: leuC; 3-isopropylmalate/(R)-2-methylmalate dehydratase small subunit: leuD.
3. 2-Methylmaleate => D-erythro-3-Methylmalate. 2-Methylmaleate + H2O <=> D-erythro-3-Methylmalate (R03898, EC 4.2.1.35). Catalysed by 3-isopropylmalate/(R)-2-methylmalate dehydratase large subunit: leuC; 3-isopropylmalate/(R)-2-methylmalate dehydratase small subunit: leuD.
4. D-erythro-3-Methylmalate => 2-Oxobutanoate. 2-Oxobutanoate + CO2 + NADH + H+ <=> D-erythro-3-Methylmalate + NAD+ (R00994, EC 1.1.1.85). Catalysed by 3-isopropylmalate dehydrogenase: leuB.

## Further reactions
- L-Threonine => 2-Oxobutanoate. L-Threonine <=> 2-Oxobutanoate + Ammonia (R00996, EC 4.3.1.19). Catalysed by threonine dehydratase: ilvA (GM160_02765).
- L-Leucine <=> 4-Methyl-2-oxopentanoate. L-Leucine + 2-Oxoglutarate <=> 4-Methyl-2-oxopentanoate + L-Glutamate (R01090, EC 2.6.1.42). Catalysed by branched-chain amino acid aminotransferase: GM160_10725.

## Modules complete in this genome
- Valine/isoleucine biosynthesis, pyruvate => valine / 2-oxobutanoate => isoleucine (M00019)
- Isoleucine biosynthesis, threonine => 2-oxobutanoate => isoleucine (M00570)
- Leucine biosynthesis, 2-oxoisovalerate => 2-oxoisocaproate (M00432)
